A KEGG organism pathway
Organism: Drosophila simulans (Eukaryotes > Animals > Insects > Diptera)
Derived from the reference map by orthology, which does not show that the pathway is active here.

Reaction sequence 1 (genes listed for only part of it):
Step 1: Palmitoyl-CoA => trans-Hexadec-2-enoyl-CoA. Palmitoyl-CoA + FAD <=> trans-Hexadec-2-enoyl-CoA + FADH2 (R01279, EC 1.3.3.6, 1.3.8.7, 1.3.8.9). Catalysed by acyl-CoA oxidase: Dsim_GD11316 (Dsimw501_GD11316), Dsim_GD16824 (Dsimw501_GD16824), Dsim_GD21764 (Dsimw501_GD21764), Dsim_GD11593 (Dsimw501_GD11593), Dsim_GD11595 (Dsimw501_GD11595), Dsim_GD22578 (Dsimw501_GD22578); acyl-CoA dehydrogenase: Dsim_GD14030 (Dsimw501_GD14030); very long chain acyl-CoA dehydrogenase: Dsim_GD11444 (Dsimw501_GD11444).
Step 2: trans-Hexadec-2-enoyl-CoA <=> (S)-3-Hydroxyhexadecanoyl-CoA. (S)-3-Hydroxyhexadecanoyl-CoA <=> trans-Hexadec-2-enoyl-CoA + H2O (R04738, EC 4.2.1.17). Catalysed by enoyl-CoA hydratase: Dsim_GD25738 (Dsimw501_GD25738); enoyl-CoA hydratase / long-chain 3-hydroxyacyl-CoA dehydrogenase: Dsim_GD22351 (Dsimw501_GD22351).
Step 3: (S)-3-Hydroxyhexadecanoyl-CoA <=> 3-Oxopalmitoyl-CoA. (S)-3-Hydroxyhexadecanoyl-CoA + NAD+ <=> 3-Oxopalmitoyl-CoA + NADH + H+ (R04737, EC 1.1.1.211). Catalysed by enoyl-CoA hydratase / long-chain 3-hydroxyacyl-CoA dehydrogenase: Dsim_GD22351.
Step 4: 3-Oxopalmitoyl-CoA <=> Tetradecanoyl-CoA + Acetyl-CoA. Tetradecanoyl-CoA + Acetyl-CoA <=> CoA + 3-Oxopalmitoyl-CoA (R03991, EC 2.3.1.16). Catalysed by acetyl-CoA acyltransferase 2: Dsim_GD23636 (Dsimw501_GD23636); acetyl-CoA acyltransferase: Dsim_GD25003 (Dsimw501_GD25003).
Step 5: Tetradecanoyl-CoA => trans-Tetradec-2-enoyl-CoA. Tetradecanoyl-CoA + FAD <=> trans-Tetradec-2-enoyl-CoA + FADH2 (R03990, EC 1.3.3.6, 1.3.8.7, 1.3.8.9). Catalysed by acyl-CoA oxidase: Dsim_GD11316, Dsim_GD16824, Dsim_GD21764, Dsim_GD11593, Dsim_GD11595, Dsim_GD22578; acyl-CoA dehydrogenase: Dsim_GD14030; very long chain acyl-CoA dehydrogenase: Dsim_GD11444.
Step 6: trans-Tetradec-2-enoyl-CoA <=> (S)-3-Hydroxytetradecanoyl-CoA. (S)-3-Hydroxytetradecanoyl-CoA <=> trans-Tetradec-2-enoyl-CoA + H2O (R04740, EC 4.2.1.17). Catalysed by enoyl-CoA hydratase: Dsim_GD25738; enoyl-CoA hydratase / long-chain 3-hydroxyacyl-CoA dehydrogenase: Dsim_GD22351.
Step 7: (S)-3-Hydroxytetradecanoyl-CoA <=> 3-Oxotetradecanoyl-CoA. (S)-3-Hydroxytetradecanoyl-CoA + NAD+ <=> 3-Oxotetradecanoyl-CoA + NADH (R04739, EC 1.1.1.211). Catalysed by enoyl-CoA hydratase / long-chain 3-hydroxyacyl-CoA dehydrogenase: Dsim_GD22351.
Step 8: 3-Oxotetradecanoyl-CoA <=> Lauroyl-CoA + Acetyl-CoA. Lauroyl-CoA + Acetyl-CoA <=> CoA + 3-Oxotetradecanoyl-CoA (R03858, EC 2.3.1.16). Catalysed by acetyl-CoA acyltransferase 2: Dsim_GD23636; acetyl-CoA acyltransferase: Dsim_GD25003.
Step 9: Lauroyl-CoA => 2-trans-Dodecenoyl-CoA. Lauroyl-CoA + FAD <=> 2-trans-Dodecenoyl-CoA + FADH2 (R03857, EC 1.3.3.6, 1.3.8.7). Catalysed by acyl-CoA oxidase: Dsim_GD11316, Dsim_GD16824, Dsim_GD21764, Dsim_GD11593, Dsim_GD11595, Dsim_GD22578; acyl-CoA dehydrogenase: Dsim_GD14030.
Step 10: 2-trans-Dodecenoyl-CoA <=> (S)-3-Hydroxydodecanoyl-CoA. (S)-3-Hydroxydodecanoyl-CoA <=> 2-trans-Dodecenoyl-CoA + H2O (R04170, EC 4.2.1.17). Catalysed by enoyl-CoA hydratase: Dsim_GD25738; enoyl-CoA hydratase / long-chain 3-hydroxyacyl-CoA dehydrogenase: Dsim_GD22351.
Step 11: (S)-3-Hydroxydodecanoyl-CoA <=> 3-Oxododecanoyl-CoA. (S)-3-Hydroxydodecanoyl-CoA + NAD+ <=> 3-Oxododecanoyl-CoA + NADH + H+ (R04741, EC 1.1.1.211). Catalysed by enoyl-CoA hydratase / long-chain 3-hydroxyacyl-CoA dehydrogenase: Dsim_GD22351.
Step 12: 3-Oxododecanoyl-CoA <=> Decanoyl-CoA + Acetyl-CoA. Decanoyl-CoA + Acetyl-CoA <=> CoA + 3-Oxododecanoyl-CoA (R04742, EC 2.3.1.16). Catalysed by acetyl-CoA acyltransferase 2: Dsim_GD23636; acetyl-CoA acyltransferase: Dsim_GD25003.
Step 13: Decanoyl-CoA => trans-Dec-2-enoyl-CoA. Decanoyl-CoA + FAD <=> trans-Dec-2-enoyl-CoA + FADH2 (R04754, EC 1.3.3.6, 1.3.8.7). Catalysed by acyl-CoA oxidase: Dsim_GD11316, Dsim_GD16824, Dsim_GD21764, Dsim_GD11593, Dsim_GD11595, Dsim_GD22578; acyl-CoA dehydrogenase: Dsim_GD14030.
Step 14: trans-Dec-2-enoyl-CoA <=> (S)-Hydroxydecanoyl-CoA. (S)-Hydroxydecanoyl-CoA <=> trans-Dec-2-enoyl-CoA + H2O (R04744, EC 4.2.1.17). Catalysed by enoyl-CoA hydratase: Dsim_GD25738; enoyl-CoA hydratase / long-chain 3-hydroxyacyl-CoA dehydrogenase: Dsim_GD22351.
Step 15: (S)-Hydroxydecanoyl-CoA <=> 3-Oxodecanoyl-CoA. (S)-Hydroxydecanoyl-CoA + NAD+ <=> 3-Oxodecanoyl-CoA + NADH + H+ (R04743, EC 1.1.1.211). Catalysed by enoyl-CoA hydratase / long-chain 3-hydroxyacyl-CoA dehydrogenase: Dsim_GD22351.
Step 16: 3-Oxodecanoyl-CoA <=> Octanoyl-CoA + Acetyl-CoA. Octanoyl-CoA + Acetyl-CoA <=> CoA + 3-Oxodecanoyl-CoA (R03778, EC 2.3.1.16). Catalysed by acetyl-CoA acyltransferase 2: Dsim_GD23636; acetyl-CoA acyltransferase: Dsim_GD25003.
Step 17: Octanoyl-CoA => trans-Oct-2-enoyl-CoA. Octanoyl-CoA + FAD <=> trans-Oct-2-enoyl-CoA + FADH2 (R03777, EC 1.3.3.6, 1.3.8.7). Catalysed by acyl-CoA oxidase: Dsim_GD11316, Dsim_GD16824, Dsim_GD21764, Dsim_GD11593, Dsim_GD11595, Dsim_GD22578; acyl-CoA dehydrogenase: Dsim_GD14030.
Step 18: trans-Oct-2-enoyl-CoA <=> (S)-3-Hydroxyoctanoyl-CoA. (S)-3-Hydroxyoctanoyl-CoA <=> trans-Oct-2-enoyl-CoA + H2O (R04746, EC 4.2.1.17). Catalysed by enoyl-CoA hydratase: Dsim_GD25738; enoyl-CoA hydratase / long-chain 3-hydroxyacyl-CoA dehydrogenase: Dsim_GD22351.
Step 19: (S)-3-Hydroxyoctanoyl-CoA <=> 3-Oxooctanoyl-CoA. (S)-3-Hydroxyoctanoyl-CoA + NAD+ <=> 3-Oxooctanoyl-CoA + NADH + H+ (R04745, EC 1.1.1.211). Catalysed by enoyl-CoA hydratase / long-chain 3-hydroxyacyl-CoA dehydrogenase: Dsim_GD22351.
Step 20: 3-Oxooctanoyl-CoA <=> Hexanoyl-CoA + Acetyl-CoA. Hexanoyl-CoA + Acetyl-CoA <=> CoA + 3-Oxooctanoyl-CoA (R04747, EC 2.3.1.16). Catalysed by acetyl-CoA acyltransferase 2: Dsim_GD23636; acetyl-CoA acyltransferase: Dsim_GD25003.
Step 21: Hexanoyl-CoA => trans-Hex-2-enoyl-CoA. Hexanoyl-CoA + FAD <=> trans-Hex-2-enoyl-CoA + FADH2 (R04751, EC 1.3.3.6, 1.3.8.1, 1.3.8.5, 1.3.8.7). Catalysed by acyl-CoA oxidase: Dsim_GD11316, Dsim_GD16824, Dsim_GD21764, Dsim_GD11593, Dsim_GD11595, Dsim_GD22578; butyryl-CoA dehydrogenase: Dsim_GD19319 (Dsimw501_GD19319), Dsim_GD20592 (Dsimw501_GD20592); acyl-CoA dehydrogenase: Dsim_GD14030; short-chain 2-methylacyl-CoA dehydrogenase: Dsim_GD12323 (Dsimw501_GD12323).
Step 22: trans-Hex-2-enoyl-CoA <=> (S)-Hydroxyhexanoyl-CoA. (S)-Hydroxyhexanoyl-CoA <=> trans-Hex-2-enoyl-CoA + H2O (R04749, EC 4.2.1.17). Catalysed by enoyl-CoA hydratase: Dsim_GD25738; enoyl-CoA hydratase / long-chain 3-hydroxyacyl-CoA dehydrogenase: Dsim_GD22351.
Step 23: (S)-Hydroxyhexanoyl-CoA <=> 3-Oxohexanoyl-CoA. (S)-Hydroxyhexanoyl-CoA + NAD+ <=> 3-Oxohexanoyl-CoA + NADH + H+ (R04748, EC 1.1.1.211). Catalysed by enoyl-CoA hydratase / long-chain 3-hydroxyacyl-CoA dehydrogenase: Dsim_GD22351.
Step 24: 3-Oxohexanoyl-CoA <=> Butanoyl-CoA + Acetyl-CoA. Acetyl-CoA + Butanoyl-CoA <=> CoA + 3-Oxohexanoyl-CoA (R01177, EC 2.3.1.16, 2.3.1.9). Catalysed by acetyl-CoA C-acetyltransferase: Dsim_GD24579 (Dsimw501_GD24579), Dsim_GD13606 (Dsimw501_GD13606); acetyl-CoA acyltransferase 2: Dsim_GD23636; acetyl-CoA acyltransferase: Dsim_GD25003.
Step 25: Butanoyl-CoA => Crotonoyl-CoA. Butanoyl-CoA + FAD <=> FADH2 + Crotonoyl-CoA (R01175, EC 1.3.3.6, 1.3.8.1, 1.3.8.7). Catalysed by acyl-CoA oxidase: Dsim_GD11316, Dsim_GD16824, Dsim_GD21764, Dsim_GD11593, Dsim_GD11595, Dsim_GD22578; butyryl-CoA dehydrogenase: Dsim_GD19319, Dsim_GD20592; acyl-CoA dehydrogenase: Dsim_GD14030; short-chain 2-methylacyl-CoA dehydrogenase: Dsim_GD12323.
Step 26: Crotonoyl-CoA <=> (S)-3-Hydroxybutanoyl-CoA. (S)-3-Hydroxybutanoyl-CoA <=> Crotonoyl-CoA + H2O (R03026, EC 4.2.1.17). Catalysed by enoyl-CoA hydratase: Dsim_GD25738; enoyl-CoA hydratase / long-chain 3-hydroxyacyl-CoA dehydrogenase: Dsim_GD22351.
Step 27: (S)-3-Hydroxybutanoyl-CoA <=> Acetoacetyl-CoA. Reaction R01975. No gene is listed for this step.
Step 28: Acetoacetyl-CoA <=> Acetyl-CoA. 2 Acetyl-CoA <=> CoA + Acetoacetyl-CoA (R00238, EC 2.3.1.16, 2.3.1.9). Catalysed by acetyl-CoA C-acetyltransferase: Dsim_GD24579, Dsim_GD13606; acetyl-CoA acyltransferase 2: Dsim_GD23636; acetyl-CoA acyltransferase: Dsim_GD25003.

Further reactions:
* Hexadecanoic acid <=> Palmitoyl-CoA. ATP + Hexadecanoic acid + CoA <=> AMP + Palmitoyl-CoA + Diphosphate (R01280, EC 6.2.1.3). Catalysed by long-chain-fatty-acid---CoA ligase: Dsim_GD10588 (Dsimw501_GD10588), Dsim_GD12324 (Dsimw501_GD12324); long-chain-fatty-acid---CoA ligase: Dsim_GD23948 (Dsimw501_GD23948), Dsim_GD23949 (Dsimw501_GD23949).
* L-Palmitoylcarnitine => Palmitoyl-CoA. Palmitoyl-CoA + L-Carnitine <=> CoA + L-Palmitoylcarnitine (R01923, EC 2.3.1.21). Catalysed by carnitine O-palmitoyltransferase 1, liver isoform: Dsim_GD25979 (Dsimw501_GD25979); carnitine O-palmitoyltransferase 2: Dsim_GD13716 (Dsimw501_GD13716).
* Glutaryl-CoA => Crotonoyl-CoA. Glutaryl-CoA + FAD <=> FADH2 + Crotonoyl-CoA + CO2 (R02487, EC 1.3.8.6). Catalysed by glutaryl-CoA dehydrogenase: Dsim_GD22569 (Dsimw501_GD22569).
* cis,cis-3,6-Dodecadienoyl-CoA <=> trans,cis-Lauro-2,6-dienoyl-CoA (R04756, EC 5.3.3.8). Catalysed by Delta3-Delta2-enoyl-CoA isomerase: Dsim_GD23637 (Dsimw501_GD23637), Dsim_GD23638 (Dsimw501_GD23638), Dsim_GD23639 (Dsimw501_GD23639); Delta3-Delta2-enoyl-CoA isomerase: Dsim_GD13579 (Dsimw501_GD13579).
* Primary alcohol <=> Aldehyde. Primary alcohol + NAD+ <=> Aldehyde + NADH + H+ (R00623, EC 1.1.1.1). Catalysed by alcohol dehydrogenase: Dsim_Adh (Dsimw501_GD23968); S-(hydroxymethyl)glutathione dehydrogenase / alcohol dehydrogenase: Dsim_GD20694 (Dsimw501_GD20694).
* Aldehyde <=> Fatty acid. Aldehyde + NAD+ + H2O <=> Fatty acid + NADH + H+ (R00631, EC 1.2.1.3). Catalysed by aldehyde dehydrogenase (NAD+): Dsim_GD23600 (Dsimw501_GD23600), Dsim_GD18107 (Dsimw501_GD18107); aldehyde dehydrogenase family 7 member A1: Dsim_GD12292 (Dsimw501_GD12292).

Name of this pathway: Fatty acid degradation - Drosophila simulans
KEGG pathway dsi00071
Class: Metabolism > Lipid metabolism

Modules complete in this genome:
* beta-Oxidation, acyl-CoA synthesis (M00086)
* beta-Oxidation (M00087)
